Carbohydrate-active enzymes of one genome, by CAZy family (locus or protein name [GenBank protein]).
Glycoside Hydrolases (GH) in 16 proteins; GlycosylTransferases (GT) in 30 proteins; Carbohydrate Esterases (CE) in 1 proteins

GH3
  E3U41_01205 (NagZ) [QBQ47415.1]
GH10
  E3U41_01010 [QBQ47379.1]
GH15
  E3U41_10305 [QBQ49040.1]
GH19
  E3U41_10650 [QBQ49103.1]
GH23
  E3U41_00170 [QBQ47238.1]
  E3U41_05045 [QBQ48107.1]
  E3U41_08800 [QBQ48771.1]
  E3U41_07530 [QBQ48554.1]
GH24
  E3U41_02220 [QBQ47597.1]
GH65
  E3U41_00550 [QBQ47299.1]
  E3U41_04440 (fragment) [QBQ47997.1]
  E3U41_04430 (fragment) [QBQ47995.1]
GH102
  E3U41_12145 [QBQ49372.1]
GH103
  E3U41_01505 [QBQ47471.1]
GH176
  E3U41_08490 [QBQ48717.1]
GHnc
  E3U41_07045 [QBQ48468.1]
GT2
  E3U41_05070 [QBQ48111.1]
  E3U41_10165 [QBQ49016.1]
  E3U41_05965 [QBQ48278.1]
  E3U41_05960 [QBQ48277.1]
  E3U41_10080 [QBQ49000.1]
GT4
  E3U41_00125 [QBQ47229.1]
  E3U41_10320 [QBQ49043.1]
  E3U41_10090 [QBQ49002.1]
  E3U41_08890 [QBQ50086.1]
  E3U41_00145 [QBQ47233.1]
  E3U41_00105 [QBQ47225.1]
  E3U41_05790 [QBQ48245.1]
  E3U41_08485 [QBQ48716.1]
  E3U41_00445 (GlF) (fragment) [QBQ49957.1]
  E3U41_09940 [QBQ48974.1]
  E3U41_10195 [QBQ49021.1]
GT9
  E3U41_01040 [QBQ47385.1]
  E3U41_11470 [QBQ49244.1]
GT19
  E3U41_05570 (LpxB) [QBQ48203.1]
GT20
  E3U41_10300 [QBQ49039.1]
GT26
  E3U41_08525 [QBQ48724.1]
GT28
  E3U41_08540 (MurG) [QBQ48727.1]
GT30
  E3U41_01410 [QBQ47453.1]
GT51
  E3U41_05030 [QBQ50027.1]
  E3U41_09815 (MtgA) [QBQ48951.1]
  E3U41_11625 [QBQ49274.1]
GT107+GT107
  E3U41_07775 [QBQ50062.1]
GT119
  E3U41_03825 (RodA) [QBQ47891.1]
  E3U41_08545 (FtsW) [QBQ48728.1]
GTnc
  E3U41_10085 [QBQ49001.1]
CE11
  E3U41_08435 [QBQ48708.1]

Name of this entry: Brevundimonas naejangsanensis FS1091.